Lipoprotein biosynthesis (diacylglyceryl transfer) in Priestia megaterium NBRC 15308 = ATCC 14581

Class: Protein modification. Proteins placed by automatic annotation (unreviewed entries).

Member: phosphatidylglycerol--prolipoprotein diacylglyceryl transferase (EC 2.5.1.145). Genes: lgt (BG04_2067, A0A0B6AL67), lgt (BG04_4048, A0A0B6AU03)
  L-cysteinyl-[prolipoprotein] + a 1,2-diacyl-sn-glycero-3-phospho-(1'-sn-glycerol) = an S-1,2-diacyl-sn-glyceryl-L-cysteinyl-[prolipoprotein] + sn-glycerol 1-phosphate + H(+) [RHEA:56712]
